Organism: Gymnodraco acuticeps. Proteins placed by automatic annotation (unreviewed entries).

Member: protein-synthesizing GTPase (EC 3.6.5.3). Genes: gfm1 (A0A6P8V4Y1)
  GTP + H2O = GDP + phosphate + H(+) [RHEA:19669]

Pathway: polypeptide chain elongation (protein biosynthesis) in Gymnodraco acuticeps.
